Organism: Arabidopsis lyrata

Inferred computationally, by protein orthology, from the curated rice pathway; names of forms and residue numbers follow that pathway's proteins.

Steps:

Step 1: umbelliferone+dimethylallyl-PP->demethylsuberosin+diphosphate
Equation: umbelliferone + DMAPP => demethylsuberosin + PPi
Takes place in: cytosol
Catalyst: Prenyltransferase, prenyltransferase activity (EC 2.5.1)
Where:
  DMAPP = prenyl diphosphate
  Prenyltransferase = any of LOC9303768, LOC9320941, fgenesh2_kg.2__402__AT1G60600.1

Participating genes (3): LOC9303768, LOC9320941, fgenesh2_kg.2__402__AT1G60600.1

Name of the pathway: Linear furanocoumarin biosynthesis
Plant Reactome R-ALY-1119353; GO: coumarin biosynthetic process (GO:0009805)

Part of: Secondary metabolism